Gluconeogenesis in Ruoffia halotolerans

Class: Carbohydrate biosynthesis. Proteins placed by automatic annotation (unreviewed entries).

Member: fructose-bisphosphatase (EC 3.1.3.11). Genes: fbp (HW423_09455, A0A839A6Y7)
  beta-D-fructose 1,6-bisphosphate + H2O = beta-D-fructose 6-phosphate + phosphate [RHEA:11064]
Member: glucose-6-phosphate isomerase (EC 5.3.1.9). Genes: pgi (HW423_10555, A0A839A8L4)
  alpha-D-glucose 6-phosphate = beta-D-fructose 6-phosphate [RHEA:11816]
Member: triose-phosphate isomerase (EC 5.3.1.1). Genes: tpiA (HW423_03185, A0A839A3J5)
  D-glyceraldehyde 3-phosphate = dihydroxyacetone phosphate [RHEA:18585]
Member: phosphoenolpyruvate carboxykinase (ATP) (EC 4.1.1.49). Genes: HW423_00455 (A0A839A2B3)
  oxaloacetate + ATP = phosphoenolpyruvate + ADP + CO2 [RHEA:18617]
